Organism: Mus musculus (translated from human by orthology)

Regulation collected from pathway and interaction resources:
- Foxp3 (Forkhead box protein P3) regulates transcription of [this gene product] [HTRIdb; PMID 20554955]
- Binding partners, no direction known: Tspyl2 [HINT, HuRI, IntAct; PMID 26496610, 32296183]

Target: Znf687
Identifier: Q9D2D7
Protein name: Zinc finger protein 687